orange1.1g012778m.g targets
Citrus sinensis, PlantRegMap

Method: promoter scan with the factor's binding motif, no further support

Genes with the motif in their promoter (388):
orange1.1g000103m.g, orange1.1g000110m.g, orange1.1g000115m.g, orange1.1g000266m.g, orange1.1g000435m.g, orange1.1g000582m.g, orange1.1g001104m.g, orange1.1g001405m.g, orange1.1g001645m.g, orange1.1g001799m.g, orange1.1g001804m.g, orange1.1g002002m.g, orange1.1g002135m.g, orange1.1g002290m.g, orange1.1g002378m.g, orange1.1g002466m.g, orange1.1g002487m.g, orange1.1g002744m.g, orange1.1g002760m.g, orange1.1g002830m.g, orange1.1g002900m.g, orange1.1g003143m.g, orange1.1g003416m.g, orange1.1g003575m.g, orange1.1g003637m.g,
orange1.1g003661m.g, orange1.1g004106m.g, orange1.1g004499m.g, orange1.1g004504m.g, orange1.1g004862m.g, orange1.1g005053m.g, orange1.1g005313m.g, orange1.1g005420m.g, orange1.1g005451m.g, orange1.1g005593m.g, orange1.1g005603m.g, orange1.1g005649m.g, orange1.1g005704m.g, orange1.1g005739m.g, orange1.1g005858m.g, orange1.1g006053m.g, orange1.1g006081m.g, orange1.1g006104m.g, orange1.1g006187m.g, orange1.1g006206m.g, orange1.1g006263m.g, orange1.1g006364m.g, orange1.1g006405m.g, orange1.1g006464m.g, orange1.1g006633m.g,
orange1.1g006771m.g, orange1.1g006808m.g, orange1.1g006973m.g, orange1.1g007069m.g, orange1.1g007108m.g, orange1.1g007170m.g, orange1.1g007181m.g, orange1.1g007229m.g, orange1.1g007401m.g, orange1.1g007492m.g, orange1.1g007975m.g, orange1.1g007976m.g, orange1.1g008049m.g, orange1.1g008078m.g, orange1.1g008156m.g, orange1.1g008371m.g, orange1.1g008458m.g, orange1.1g008471m.g, orange1.1g008532m.g, orange1.1g008562m.g, orange1.1g008567m.g, orange1.1g008705m.g, orange1.1g008739m.g, orange1.1g008779m.g, orange1.1g008820m.g,
orange1.1g008908m.g, orange1.1g009246m.g, orange1.1g009329m.g, orange1.1g009424m.g, orange1.1g009429m.g, orange1.1g009517m.g, orange1.1g009612m.g, orange1.1g009647m.g, orange1.1g009650m.g, orange1.1g010169m.g, orange1.1g010390m.g, orange1.1g010864m.g, orange1.1g010944m.g, orange1.1g011102m.g, orange1.1g011268m.g, orange1.1g011308m.g, orange1.1g011411m.g, orange1.1g011550m.g, orange1.1g011642m.g, orange1.1g011766m.g, orange1.1g011767m.g, orange1.1g011770m.g, orange1.1g012022m.g, orange1.1g012060m.g, orange1.1g012234m.g,
orange1.1g012264m.g, orange1.1g012419m.g, orange1.1g012823m.g, orange1.1g013107m.g, orange1.1g013176m.g, orange1.1g013396m.g, orange1.1g013515m.g, orange1.1g013552m.g, orange1.1g013626m.g, orange1.1g013722m.g, orange1.1g013829m.g, orange1.1g013909m.g, orange1.1g014098m.g, orange1.1g014196m.g, orange1.1g014507m.g, orange1.1g014548m.g, orange1.1g014622m.g, orange1.1g014751m.g, orange1.1g014932m.g, orange1.1g014942m.g, orange1.1g014985m.g, orange1.1g015093m.g, orange1.1g015199m.g, orange1.1g015418m.g, orange1.1g015439m.g,
orange1.1g015579m.g, orange1.1g015754m.g, orange1.1g016103m.g, orange1.1g016314m.g, orange1.1g016684m.g, orange1.1g016704m.g, orange1.1g016820m.g, orange1.1g017076m.g, orange1.1g017106m.g, orange1.1g017854m.g, orange1.1g017881m.g, orange1.1g018021m.g, orange1.1g018620m.g, orange1.1g018651m.g, orange1.1g018944m.g, orange1.1g018954m.g, orange1.1g018992m.g, orange1.1g019204m.g, orange1.1g019385m.g, orange1.1g019390m.g, orange1.1g019795m.g, orange1.1g020160m.g, orange1.1g020447m.g, orange1.1g020632m.g, orange1.1g020717m.g,
orange1.1g020874m.g, orange1.1g021056m.g, orange1.1g021116m.g, orange1.1g021703m.g, orange1.1g021714m.g, orange1.1g021756m.g, orange1.1g022083m.g, orange1.1g022295m.g, orange1.1g022550m.g, orange1.1g022597m.g, orange1.1g022775m.g, orange1.1g023440m.g, orange1.1g023498m.g, orange1.1g023728m.g, orange1.1g023783m.g, orange1.1g023789m.g, orange1.1g023858m.g, orange1.1g023873m.g, orange1.1g024048m.g, orange1.1g024134m.g, orange1.1g024579m.g, orange1.1g024656m.g, orange1.1g024682m.g, orange1.1g025016m.g, orange1.1g025146m.g,
orange1.1g025482m.g, orange1.1g025523m.g, orange1.1g025686m.g, orange1.1g025864m.g, orange1.1g026088m.g, orange1.1g026285m.g, orange1.1g026428m.g, orange1.1g026435m.g, orange1.1g026616m.g, orange1.1g026914m.g, orange1.1g027111m.g, orange1.1g027286m.g, orange1.1g027662m.g, orange1.1g027688m.g, orange1.1g027975m.g, orange1.1g028072m.g, orange1.1g028236m.g, orange1.1g028306m.g, orange1.1g028387m.g, orange1.1g028409m.g, orange1.1g028495m.g, orange1.1g028564m.g, orange1.1g028624m.g, orange1.1g028701m.g, orange1.1g028883m.g,
orange1.1g029026m.g, orange1.1g029110m.g, orange1.1g029220m.g, orange1.1g030085m.g, orange1.1g030121m.g, orange1.1g030547m.g, orange1.1g030605m.g, orange1.1g030713m.g, orange1.1g030784m.g, orange1.1g030845m.g, orange1.1g031370m.g, orange1.1g031527m.g, orange1.1g031556m.g, orange1.1g031611m.g, orange1.1g031719m.g, orange1.1g032043m.g, orange1.1g032049m.g, orange1.1g032611m.g, orange1.1g032664m.g, orange1.1g032796m.g, orange1.1g032978m.g, orange1.1g033198m.g, orange1.1g033461m.g, orange1.1g033520m.g, orange1.1g033634m.g,
orange1.1g033744m.g, orange1.1g033817m.g, orange1.1g034142m.g, orange1.1g034260m.g, orange1.1g034400m.g, orange1.1g034403m.g, orange1.1g034550m.g, orange1.1g034607m.g, orange1.1g034748m.g, orange1.1g034951m.g, orange1.1g035269m.g, orange1.1g035489m.g, orange1.1g035556m.g, orange1.1g035656m.g, orange1.1g035752m.g, orange1.1g035819m.g, orange1.1g036055m.g, orange1.1g036064m.g, orange1.1g036227m.g, orange1.1g036237m.g, orange1.1g036286m.g, orange1.1g036334m.g, orange1.1g036405m.g, orange1.1g036438m.g, orange1.1g036463m.g,
orange1.1g036476m.g, orange1.1g036563m.g, orange1.1g036674m.g, orange1.1g036770m.g, orange1.1g036854m.g, orange1.1g036856m.g, orange1.1g036897m.g, orange1.1g036998m.g, orange1.1g037056m.g, orange1.1g037081m.g, orange1.1g037437m.g, orange1.1g037672m.g, orange1.1g037687m.g, orange1.1g037706m.g, orange1.1g037851m.g, orange1.1g037890m.g, orange1.1g038005m.g, orange1.1g038062m.g, orange1.1g038200m.g, orange1.1g038218m.g, orange1.1g038329m.g, orange1.1g038336m.g, orange1.1g038377m.g, orange1.1g038564m.g, orange1.1g038577m.g,
orange1.1g038601m.g, orange1.1g038667m.g, orange1.1g039256m.g, orange1.1g039291m.g, orange1.1g039316m.g, orange1.1g039335m.g, orange1.1g039398m.g, orange1.1g039453m.g, orange1.1g039500m.g, orange1.1g039503m.g, orange1.1g039540m.g, orange1.1g039660m.g, orange1.1g039664m.g, orange1.1g039873m.g, orange1.1g039882m.g, orange1.1g039924m.g, orange1.1g040119m.g, orange1.1g040163m.g, orange1.1g040258m.g, orange1.1g040276m.g, orange1.1g040351m.g, orange1.1g040542m.g, orange1.1g040601m.g, orange1.1g040616m.g, orange1.1g040643m.g,
orange1.1g040734m.g, orange1.1g040757m.g, orange1.1g040889m.g, orange1.1g040935m.g, orange1.1g040961m.g, orange1.1g041038m.g, orange1.1g041152m.g, orange1.1g041244m.g, orange1.1g041246m.g, orange1.1g041318m.g, orange1.1g041333m.g, orange1.1g041379m.g, orange1.1g041504m.g, orange1.1g041686m.g, orange1.1g041701m.g, orange1.1g041704m.g, orange1.1g041767m.g, orange1.1g041815m.g, orange1.1g041939m.g, orange1.1g041976m.g, orange1.1g042029m.g, orange1.1g042175m.g, orange1.1g042206m.g, orange1.1g042212m.g, orange1.1g042236m.g,
orange1.1g042463m.g, orange1.1g042493m.g, orange1.1g042647m.g, orange1.1g042785m.g, orange1.1g042808m.g, orange1.1g042938m.g, orange1.1g043011m.g, orange1.1g043149m.g, orange1.1g043192m.g, orange1.1g043402m.g, orange1.1g043429m.g, orange1.1g043453m.g, orange1.1g043454m.g, orange1.1g043480m.g, orange1.1g043530m.g, orange1.1g043578m.g, orange1.1g043867m.g, orange1.1g044358m.g, orange1.1g044555m.g, orange1.1g044625m.g, orange1.1g044703m.g, orange1.1g044837m.g, orange1.1g044887m.g, orange1.1g044920m.g, orange1.1g044996m.g,
orange1.1g045002m.g, orange1.1g045023m.g, orange1.1g045165m.g, orange1.1g045335m.g, orange1.1g045426m.g, orange1.1g045523m.g, orange1.1g045568m.g, orange1.1g045574m.g, orange1.1g045650m.g, orange1.1g045707m.g, orange1.1g046010m.g, orange1.1g046012m.g, orange1.1g046114m.g, orange1.1g046163m.g, orange1.1g046189m.g, orange1.1g046325m.g, orange1.1g046598m.g, orange1.1g046815m.g, orange1.1g046842m.g, orange1.1g046904m.g, orange1.1g047239m.g, orange1.1g047474m.g, orange1.1g047621m.g, orange1.1g047622m.g, orange1.1g047665m.g,
orange1.1g047912m.g, orange1.1g048035m.g, orange1.1g048063m.g, orange1.1g048118m.g, orange1.1g048195m.g, orange1.1g048243m.g, orange1.1g048367m.g, orange1.1g048416m.g, orange1.1g048533m.g, orange1.1g048547m.g, orange1.1g048624m.g, orange1.1g048709m.g, orange1.1g048818m.g
